Pseudomonas putida mt-2

Carbohydrate-active enzymes of this genome, by CAZy family (locus or protein name [GenBank protein]).
Taxonomy ID: 303
Lineage: cellular organisms; Bacteria; Pseudomonadati; Pseudomonadota; Gammaproteobacteria; Pseudomonadales; Pseudomonadaceae; Pseudomonas; group; Pseudomonas putida
Glycoside Hydrolases (GH) in 35 proteins; GlycosylTransferases (GT) in 42 proteins; Polysaccharide Lyases (PL) in 2 proteins; Carbohydrate Esterases (CE) in 2 proteins; Carbohydrate-Binding Modules (CBM) in 7 proteins

GH3
  SAMN05216380_4298 [SMQ03341.1]
  SAMN05216380_5099 [SMQ04095.1]
GH5
  SAMN05216380_4585 [SMQ03620.1]
GH8
  SAMN05216380_5634 [SMQ04601.1]
GH13
  SAMN05216380_1326 [SMQ00521.1]
  SAMN05216380_1327 [SMQ00522.1]
  SAMN05216380_5914 [SMQ04877.1]
GH15
  SAMN05216380_1308 [SMQ00504.1]
GH17
  SAMN05216380_4646 [SMQ03676.1]
GH17+GT2
  SAMN05216380_4419 [SMQ03460.1]
GH19
  SAMN05216380_0249 [SMP99500.1]
GH23
  SAMN05216380_0654 [SMP99884.1]
  SAMN05216380_2172 [SMQ01316.1]
  SAMN05216380_5084 [SMQ04080.1]
  SAMN05216380_5260 [SMQ04247.1]
  SAMN05216380_5289 [SMQ04275.1]
GH23+CBM50+CBM50
  SAMN05216380_1419 [SMQ00606.1]
GH50
  SAMN05216380_2075 [SMQ01219.1]
GH73
  SAMN05216380_1668 [SMQ00847.1]
GH77
  SAMN05216380_1319 [SMQ00515.1]
GH102
  SAMN05216380_3751 [SMQ02819.1]
GH103
  SAMN05216380_3932 [SMQ02996.1]
  SAMN05216380_3925 [SMQ02989.1]
GH104
  SAMN05216380_1114 [SMQ00321.1]
GH148
  SAMN05216380_0345 [SMP99583.1]
GH186
  SAMN05216380_3696 [SMQ02765.1]
GHnc
  SAMN05216380_0125 [SMP99386.1]
  SAMN05216380_4479 [SMQ03519.1]
  SAMN05216380_1112 [SMQ00319.1]
  SAMN05216380_0077 [SMP99341.1]
  SAMN05216380_4840 [SMQ03853.1]
  SAMN05216380_3926 [SMQ02990.1]
GT2
  SAMN05216380_0356 [SMP99594.1]
  SAMN05216380_4702 [SMQ03730.1]
  SAMN05216380_4180 [SMQ03226.1]
  SAMN05216380_0353 [SMP99591.1]
  SAMN05216380_3244 [SMQ02324.1]
  SAMN05216380_0485 [SMP99719.1]
  SAMN05216380_3697 [SMQ02766.1]
  SAMN05216380_4701 [SMQ03729.1]
  SAMN05216380_0351 [SMP99589.1]
  SAMN05216380_5632 [SMQ04599.1]
GT4
  SAMN05216380_3785 [SMQ02853.1]
  SAMN05216380_0355 [SMP99593.1]
  SAMN05216380_4695 [SMQ03723.1]
  SAMN05216380_4264 [SMQ03308.1]
  SAMN05216380_2909 [SMQ02008.1]
  SAMN05216380_2428 [SMQ01569.1]
  SAMN05216380_5077 [SMQ04073.1]
  SAMN05216380_4710 [SMQ03737.1]
  SAMN05216380_4711 [SMQ03738.1]
  SAMN05216380_3780 [SMQ02848.1]
GT4+GT4+GT4
  SAMN05216380_4687 [SMQ03716.1]
GT5
  SAMN05216380_1317 [SMQ00513.1]
GT9
  SAMN05216380_2910 [SMQ02009.1]
  SAMN05216380_2911 [SMQ02010.1]
GT19
  SAMN05216380_4504 [SMQ03543.1]
GT26
  SAMN05216380_0357 [SMP99595.1]
GT28
  SAMN05216380_4230 [SMQ03275.1]
GT30
  SAMN05216380_3795 [SMQ02863.1]
GT35
  SAMN05216380_3681 [SMQ02750.1]
GT51
  SAMN05216380_3615 [SMQ02684.1]
  SAMN05216380_4063 [SMQ03114.1]
  SAMN05216380_3638 [SMQ02707.1]
  SAMN05216380_2663 [SMQ01781.1]
GT73
  SAMN05216380_0197 [SMP99448.1]
GT104
  SAMN05216380_4771 [SMQ03791.1]
GT119
  SAMN05216380_3924 [SMQ02988.1]
  SAMN05216380_4229 [SMQ03274.1]
GT121
  SAMN05216380_3787 [SMQ02855.1]
GTnc
  SAMN05216380_3783 [SMQ02851.1]
  SAMN05216380_0679 [SMP99908.1]
  SAMN05216380_1614 [SMQ00795.1]
PL5
  SAMN05216380_4174 [SMQ03220.1]
PL7
  SAMN05216380_1024 [SMQ00239.1]
CE4
  SAMN05216380_1570 [SMQ00751.1]
CE11
  SAMN05216380_4236 [SMQ03281.1]
CBM48+GH13
  SAMN05216380_1325 [SMQ00520.1]
  SAMN05216380_1322 [SMQ00517.1]
  SAMN05216380_1318 [SMQ00514.1]
CBM50
  SAMN05216380_3826 [SMQ02894.1]
  SAMN05216380_3002 [SMQ02097.1]
  SAMN05216380_4521 [SMQ03560.1]